Type II secretion/Type IV pili in Lutibacter profundi LP1

Genome GCF_001543325.1 (Bacteroidota); 1 of 27 orthologous groups present.

- PilF, Type IV pilus assembly pilotin PilF, contains TPR repeats (COG3063): Lupro_RS04750 (WP_227807480.1, 465 aa), Lupro_RS05875 (WP_068207238.1, 746 aa)
Not found in this genome: EpsS (COG6003), FimT (COG4970), GspC (COG3031), GspD (COG1450), GspE (COG2804), GspF (COG1459), GspL (COG4972), GspM (COG3166), GspN (COG6001), GspO (COG1989), GspO (COG2165), GspS (COG6002), ComE (COG4796), PulJ (COG4795), PilO (COG3167), FimV (COG3170), PilA (COG4969), PilE (COG4968), PilJ (COG6004), PilT (COG2805), PilV (COG4967), PilW (COG4966), PilX (COG4726), PilY1 (COG3419), PilX2 (COG6006), PilY2 (COG6005)
